Pentose phosphate pathway - Poecilia latipinna (sailfin molly)
KEGG pathway plai00030
Organism: Poecilia latipinna (sailfin molly) (Eukaryotes > Animals > Fishes > other Teleostei)
The steps and any description are KEGG's general ones. This genome's genes are matched to them by orthology.
Class: Metabolism > Carbohydrate metabolism

The pentose phosphate pathway is a process of glucose turnover that produces NADPH as reducing equivalents and pentoses as essential parts of nucleotides. There are two different phases in the pathway. One is irreversible oxidative phase in which glucose-6P is converted to ribulose-5P by oxidative decarboxylation, and NADPH is generated. The other is reversible non-oxidative phase in which phosphorylated sugars are interconverted to generate xylulose-5P, ribulose-5P, and ribose-5P. Phosphoribosyl pyrophosphate (PRPP) formed from ribose-5P is an activated compound used in the biosynthesis of histidine and purine/pyrimidine nucleotides. This pathway map also shows the Entner-Doudoroff pathway where 6-P-gluconate is dehydrated and then cleaved into pyruvate and glyceraldehyde-3P.

Pentose phosphate pathway (Pentose phosphate cycle) (module M00004, complete in this genome):
1) beta-D-Glucose 6-phosphate => D-Glucono-1,5-lactone 6-phosphate. beta-D-Glucose 6-phosphate + NADP+ <=> D-Glucono-1,5-lactone 6-phosphate + NADPH + H+ (R02736, EC 1.1.1.363, 1.1.1.49). Catalysed by glucose-6-phosphate 1-dehydrogenase: g6pd (106963014); hexose-6-phosphate dehydrogenase: h6pd (106936584). Alternatively: beta-D-Glucose 6-phosphate + NAD+ <=> D-Glucono-1,5-lactone 6-phosphate + NADH + H+ (R10907, EC 1.1.1.363). Catalysed by glucose-6-phosphate 1-dehydrogenase: g6pd.
2) D-Glucono-1,5-lactone 6-phosphate => 6-Phospho-D-gluconate. D-Glucono-1,5-lactone 6-phosphate + H2O <=> 6-Phospho-D-gluconate (R02035, EC 3.1.1.31). Catalysed by 6-phosphogluconolactonase: pgls (106946687); hexose-6-phosphate dehydrogenase: h6pd.
3) 6-Phospho-D-gluconate => D-Ribulose 5-phosphate. 6-Phospho-D-gluconate + NADP+ <=> D-Ribulose 5-phosphate + CO2 + NADPH + H+ (R01528, EC 1.1.1.44). Catalysed by 6-phosphogluconate dehydrogenase: pgd (106942696). Alternatively: 6-Phospho-D-gluconate + NAD+ <=> D-Ribulose 5-phosphate + CO2 + NADH + H+ (R10221, EC 1.1.1.343). Catalysed by 6-phosphogluconate dehydrogenase: pgd.
4) D-Ribulose 5-phosphate <=> D-Xylulose 5-phosphate (R01529, EC 5.1.3.1). Catalysed by ribulose-phosphate 3-epimerase: rpe (106947256).
5) From the product of step 3: D-Ribulose 5-phosphate <=> D-Ribose 5-phosphate. D-Ribose 5-phosphate <=> D-Ribulose 5-phosphate (R01056, EC 5.3.1.6). Catalysed by ribose 5-phosphate isomerase A: rpia (106963567).
6) D-Ribose 5-phosphate + D-Xylulose 5-phosphate <=> Sedoheptulose 7-phosphate + D-Glyceraldehyde 3-phosphate. Sedoheptulose 7-phosphate + D-Glyceraldehyde 3-phosphate <=> D-Ribose 5-phosphate + D-Xylulose 5-phosphate (R01641, EC 2.2.1.1). Catalysed by transketolase: tkta (106945204), tkt (106952890), tktb (106959650).
7) Sedoheptulose 7-phosphate + D-Glyceraldehyde 3-phosphate <=> D-Erythrose 4-phosphate + D-Fructose 6-phosphate (R08575, EC 2.2.1.2). Catalysed by transaldolase: taldo1 (106952617).
8) D-Erythrose 4-phosphate + D-Xylulose 5-phosphate <=> D-Fructose 6-phosphate + D-Glyceraldehyde 3-phosphate. D-Fructose 6-phosphate + D-Glyceraldehyde 3-phosphate <=> D-Erythrose 4-phosphate + D-Xylulose 5-phosphate (R01067, EC 2.2.1.1). Catalysed by transketolase: tkta, tkt, tktb.
9) D-Fructose 6-phosphate <=> alpha-D-Glucose 6-phosphate. alpha-D-Glucose 6-phosphate <=> D-Fructose 6-phosphate (R13199, EC 5.3.1.9). Catalysed by glucose-6-phosphate isomerase: gpia (106938894), gpib (106957723).
10) alpha-D-Glucose 6-phosphate <=> beta-D-Glucose 6-phosphate (R02739, EC 5.3.1.9). Catalysed by glucose-6-phosphate isomerase: gpia, gpib.

Further reactions:
D-Fructose 6-phosphate => D-Fructose 1,6-bisphosphate. ATP + D-Fructose 6-phosphate <=> ADP + D-Fructose 1,6-bisphosphate (R00756, EC 2.7.1.11). Catalysed by 6-phosphofructokinase 1: pfkpa (106945829), pfkla (106948034), pfkmb (106954427), 106956212, 106960482.
D-Fructose 1,6-bisphosphate <=> D-Glyceraldehyde 3-phosphate. D-Fructose 1,6-bisphosphate <=> Glycerone phosphate + D-Glyceraldehyde 3-phosphate (R01068, EC 4.1.2.13). Catalysed by fructose-bisphosphate aldolase, class I: 106934947, aldob (106946862), 106947526, 106947530, aldocb (106955031).
D-Ribose 5-phosphate <=> 5-Phospho-alpha-D-ribose 1-diphosphate. ATP + D-Ribose 5-phosphate <=> AMP + 5-Phospho-alpha-D-ribose 1-diphosphate (R01049, EC 2.7.6.1). Catalysed by ribose-phosphate pyrophosphokinase: 106942153, prps1b (106953595).
D-Fructose 1,6-bisphosphate => D-Fructose 6-phosphate. D-Fructose 1,6-bisphosphate + H2O <=> D-Fructose 6-phosphate + Orthophosphate (R00762, EC 3.1.3.11). Catalysed by fructose-1,6-bisphosphatase I: 106962120, fbp2 (106962121), 106963671.
alpha-D-Glucose 6-phosphate <=> beta-D-Fructose 6-phosphate (R02740, EC 5.3.1.9). Catalysed by glucose-6-phosphate isomerase: gpia, gpib.
D-Gluconic acid => 6-Phospho-D-gluconate. ATP + D-Gluconic acid <=> ADP + 6-Phospho-D-gluconate (R01737, EC 2.7.1.12). Catalysed by gluconokinase: idnk (106960739).
D-Glycerate => 2-Phospho-D-glycerate. D-Glycerate + ATP <=> 2-Phospho-D-glycerate + ADP (R08572, EC 2.7.1.165). Catalysed by glycerate 2-kinase: glyctk (106957314).
D-Glucono-1,5-lactone => D-Gluconic acid. D-Glucono-1,5-lactone + H2O <=> D-Gluconic acid (R01519, EC 3.1.1.17). Catalysed by gluconolactonase: rgn (106957810).
D-Ribose <=> D-Ribose 5-phosphate. ATP + D-Ribose <=> ADP + D-Ribose 5-phosphate (R01051, EC 2.7.1.15). Catalysed by ribokinase: rbks (106935052).
alpha-D-Ribose 1-phosphate <=> D-Ribose 5-phosphate (R01057, EC 5.4.2.2, 5.4.2.7). Catalysed by phosphoglucomutase: 106941839, pgm1 (106949730); phosphoglucomutase / phosphopentomutase: pgm2 (106947398).
Sedoheptulose => Sedoheptulose 7-phosphate. ATP + Sedoheptulose <=> ADP + Sedoheptulose 7-phosphate (R01844, EC 2.7.1.14). Catalysed by sedoheptulokinase: shpk (106936220).
2-Deoxy-D-ribose 1-phosphate <=> 2-Deoxy-D-ribose 5-phosphate (R02749, EC 5.4.2.7). Catalysed by phosphoglucomutase / phosphopentomutase: pgm2.
2-Deoxy-D-ribose 5-phosphate <=> D-Glyceraldehyde 3-phosphate. 2-Deoxy-D-ribose 5-phosphate <=> D-Glyceraldehyde 3-phosphate + Acetaldehyde (R01066, EC 4.1.2.4). Catalysed by deoxyribose-phosphate aldolase: dera (106959759).
Deoxyribose <=> 2-Deoxy-D-ribose 5-phosphate. 2-Deoxy-D-ribose 5-phosphate + ADP <=> Deoxyribose + ATP (R02750, EC 2.7.1.15). Catalysed by ribokinase: rbks.

Modules complete in this genome:
Pentose phosphate pathway (Pentose phosphate cycle) (M00004)
PRPP biosynthesis, ribose-5P => PRPP (M00005)
Pentose phosphate pathway, oxidative phase, glucose-6P => ribulose-5P (M00006)
Pentose phosphate pathway, non-oxidative phase, fructose-6P => ribose-5P (M00007)
